MapMan bin: minor CHO metabolism > others;misc > UDP glucosyl and glucoronyl transferases;cell wall
Species: Chlamydomonas reinhardtii
Database: MapMan bin assignment (MapMan 3, JGI v5.5)
Parent bin: minor CHO metabolism > others;misc
Child terms with annotated genes: minor CHO metabolism > others;misc > UDP glucosyl and glucoronyl transferases;cell wall > precursor synthesis (1)

minor CHO metabolism > others;misc > UDP glucosyl and glucoronyl transferases;cell wall > precursor synthesis (1):
CHLRE_16g696000v5
